Glycerophospholipid metabolism in Candidatus Coxiella mudrowiae
Subsystem of KBase model GCF_001077715.1, a genome-scale metabolic model of Candidatus Coxiella mudrowiae. It holds 44 reactions and 8 genes.
The model file names no subsystems; reactions are grouped by the subsystem or pathway that their identifiers have in BiGG, VMH, KEGG or MetaCyc, so a group may be only a fragment of its pathway.

1. CDP-diacylglycerol synthetase (n-C14:1), EC 2.7.7.41
   CTP + 1,2-ditetradec-7-enoyl-sn-glycerol 3-phosphate <-> PPi + H+ + CDP-1,2-ditetradec-7-enoylglycerol  (cytosol)
   Genes: CleRt_RS02135

2. Phosphatidylglycerol synthase (n-C14:1), EC 2.7.8.5
   Glycerol-3-phosphate + CDP-1,2-ditetradec-7-enoylglycerol <-> CMP + Phosphatidylglycerophosphate ditetradec-7-enoyl  (cytosol)
   Genes: CleRt_RS04300

3. phosphatidylglycerol phosphate phosphatase (n-C14:1), EC 3.1.3.27
   H2O + Phosphatidylglycerophosphate ditetradec-7-enoyl -> Phosphate + H+ + Phosphatidylglycerol ditetradec-7-enoyl  (cytosol)
   Genes: CleRt_RS02030

4. Phosphatidylserine syntase (n-C14:1), EC 2.7.8.8
   L-Serine + CDP-1,2-ditetradec-7-enoylglycerol -> CMP + 2 H+ + phosphatidylserine ditetradec-7-enoyl  (cytosol)
   Genes: CleRt_RS07450

5. Phosphatidylserine decarboxylase (n-C14:1), EC 4.1.1.65
   2 H+ + phosphatidylserine ditetradec-7-enoyl <-> CO2 + phosphatidylethanolamine ditetradec-7-enoyl  (cytosol)
   Genes: CleRt_RS00595

6. sn-Glycerol-3-phosphate:NADP+ 2-oxidoreductase, EC 1.1.1.94
   NADP + Glycerol-3-phosphate <-> NADPH + H+ + Glycerone-phosphate  (cytosol)
   Genes: CleRt_RS01625

7. sn-Glycerol-3-phosphate:NAD+ 2-oxidoreductase, EC 1.1.1.8, 1.1.1.94
   NAD + Glycerol-3-phosphate <-> NADH + H+ + Glycerone-phosphate  (cytosol)
   Genes: CleRt_RS01625

8. glycerol-3-phosphate acyltransferase (C18:0), EC 2.3.1.15
   H+ + Glycerol-3-phosphate + Octadecanoyl-ACP -> ACP + 1-octadecanoyl-sn-glycerol 3-phosphate  (cytosol)
   Genes: CleRt_RS03695 and CleRt_RS04150

9. CDP-diacylglycerol synthetase (n-C18:0), EC 2.7.7.41
   CTP + 1,2-dioctadecanoyl-sn-glycerol 3-phosphate <-> PPi + H+ + CDP-1,2-dioctadecanoylglycerol  (cytosol)
   Genes: CleRt_RS02135

10. Phosphatidylserine syntase (n-C18:0), EC 2.7.8.8
   L-Serine + CDP-1,2-dioctadecanoylglycerol -> CMP + 2 H+ + phosphatidylserine dioctadecanoyl  (cytosol)
   Genes: CleRt_RS07450

11. Phosphatidylserine decarboxylase (n-C18:0), EC 4.1.1.65
   2 H+ + phosphatidylserine dioctadecanoyl <-> CO2 + phosphatidylethanolamine dioctadecanoyl  (cytosol)
   Genes: CleRt_RS00595

12. Phosphatidylglycerol synthase (n-C18:0), EC 2.7.8.5
   Glycerol-3-phosphate + CDP-1,2-dioctadecanoylglycerol <-> CMP + Phosphatidylglycerophosphate dioctadecanoyl  (cytosol)
   Genes: CleRt_RS04300

13. phosphatidylglycerol phosphate phosphatase (n-C18:0), EC 3.1.3.27
   H2O + Phosphatidylglycerophosphate dioctadecanoyl -> Phosphate + H+ + Phosphatidylglycerol dioctadecanoyl  (cytosol)
   Genes: CleRt_RS02030

14. CDP-diacylglycerol synthetase (n-C12:0), EC 2.7.7.41
   CTP + 1,2-didodecanoyl-sn-glycerol 3-phosphate <-> PPi + H+ + CDP-1,2-didodecanoylglycerol  (cytosol)
   Genes: CleRt_RS02135

15. Phosphatidylserine syntase (n-C12:0), EC 2.7.8.8
   L-Serine + CDP-1,2-didodecanoylglycerol -> CMP + 2 H+ + phosphatidylserine didodecanoyl  (cytosol)
   Genes: CleRt_RS07450

16. Phosphatidylserine decarboxylase (n-C12:0), EC 4.1.1.65
   2 H+ + phosphatidylserine didodecanoyl <-> CO2 + phosphatidylethanolamine didodecanoyl  (cytosol)
   Genes: CleRt_RS00595

17. Phosphatidylglycerol synthase (n-C12:0), EC 2.7.8.5
   Glycerol-3-phosphate + CDP-1,2-didodecanoylglycerol <-> CMP + Phosphatidylglycerophosphate didodecanoyl  (cytosol)
   Genes: CleRt_RS04300

18. phosphatidylglycerol phosphate phosphatase (n-C14:0), EC 3.1.3.27
   H2O + Phosphatidylglycerophosphate didodecanoyl -> Phosphate + H+ + Phosphatidylglycerol didodecanoyl  (cytosol)
   Genes: CleRt_RS02030

19. glycerol-3-phosphate acyltransferase (C12:0), EC 2.3.1.15
   Glycerol-3-phosphate + Dodecanoyl-ACP -> ACP + 1-dodecanoyl-sn-glycerol 3-phosphate  (cytosol)
   Genes: CleRt_RS03695 and CleRt_RS04150

20. CDP-diacylglycerol synthetase (n-C16:1), EC 2.7.7.41
   CTP + 1,2-dihexadec-9-enoyl-sn-glycerol 3-phosphate <-> PPi + H+ + CDP-1,2-dihexadec-9-enoylglycerol  (cytosol)
   Genes: CleRt_RS02135

21. Phosphatidylserine syntase (n-C16:1), EC 2.7.8.8
   L-Serine + CDP-1,2-dihexadec-9-enoylglycerol -> CMP + 2 H+ + phosphatidylserine dihexadec-9-enoyl  (cytosol)
   Genes: CleRt_RS07450

22. Phosphatidylserine decarboxylase (n-C16:1), EC 4.1.1.65
   2 H+ + phosphatidylserine dihexadec-9-enoyl <-> CO2 + phosphatidylethanolamine dihexadec-9enoyl  (cytosol)
   Genes: CleRt_RS00595

23. Phosphatidylglycerol synthase (n-C16:1), EC 2.7.8.5
   Glycerol-3-phosphate + CDP-1,2-dihexadec-9-enoylglycerol <-> CMP + Phosphatidylglycerophosphate dihexadec-9-enoyl  (cytosol)
   Genes: CleRt_RS04300

24. phosphatidylglycerol phosphate phosphatase (n-C16:1), EC 3.1.3.27
   H2O + Phosphatidylglycerophosphate dihexadec-9-enoyl -> Phosphate + H+ + Phosphatidylglycerol dihexadec-9-enoyl  (cytosol)
   Genes: CleRt_RS02030

25. glycerol-3-phosphate acyltransferase (C14:0), EC 2.3.1.15
   Glycerol-3-phosphate + Myristoyl-ACP -> ACP + 1-tetradecanoyl-sn-glycerol 3-phosphate  (cytosol)
   Genes: CleRt_RS03695 and CleRt_RS04150

26. glycerol-3-phosphate acyltransferase (C18:1), EC 2.3.1.15
   2 H+ + Glycerol-3-phosphate + Octadecenoyl-ACP -> ACP + 1-octadec-11-enoyl-sn-glycerol 3-phosphate  (cytosol)
   Genes: CleRt_RS03695 and CleRt_RS04150

27. CDP-diacylglycerol synthetase (n-C18:1), EC 2.7.7.41
   CTP + 1,2-dioctadec-11-enoyl-sn-glycerol 3-phosphate <-> PPi + H+ + CDP-1,2-dioctadec-11-enoylglycerol  (cytosol)
   Genes: CleRt_RS02135

28. Phosphatidylglycerol synthase (n-C18:1), EC 2.7.8.5
   Glycerol-3-phosphate + CDP-1,2-dioctadec-11-enoylglycerol <-> CMP + Phosphatidylglycerophosphate dioctadec-11-enoyl  (cytosol)
   Genes: CleRt_RS04300

29. phosphatidylglycerol phosphate phosphatase (n-C18:1), EC 3.1.3.27
   H2O + Phosphatidylglycerophosphate dioctadec-11-enoyl -> Phosphate + H+ + Phosphatidylglycerol dioctadec-11-enoyl  (cytosol)
   Genes: CleRt_RS02030

30. Phosphatidylserine syntase (n-C18:1), EC 2.7.8.8
   L-Serine + CDP-1,2-dioctadec-11-enoylglycerol -> CMP + 2 H+ + phosphatidylserine dioctadec-11-enoyl  (cytosol)
   Genes: CleRt_RS07450

31. Phosphatidylserine decarboxylase (n-C18:1), EC 4.1.1.65
   2 H+ + phosphatidylserine dioctadec-11-enoyl <-> CO2 + phosphatidylethanolamine dioctadec-11-enoyl  (cytosol)
   Genes: CleRt_RS00595

32. CDP-diacylglycerol synthetase (n-C16:0), EC 2.7.7.41
   CTP + 1,2-dihexadecanoyl-sn-glycerol 3-phosphate <-> PPi + H+ + CDP-1,2-dihexadecanoylglycerol  (cytosol)
   Genes: CleRt_RS02135

33. Phosphatidylglycerol synthase (n-C16:0), EC 2.7.8.5
   Glycerol-3-phosphate + CDP-1,2-dihexadecanoylglycerol <-> CMP + Phosphatidylglycerophosphate dihexadecanoyl  (cytosol)
   Genes: CleRt_RS04300

34. phosphatidylglycerol phosphate phosphatase (n-C16:0), EC 3.1.3.27
   H2O + Phosphatidylglycerophosphate dihexadecanoyl -> Phosphate + H+ + Phosphatidylglycerol dihexadecanoyl  (cytosol)
   Genes: CleRt_RS02030

35. Phosphatidylserine syntase (n-C16:0), EC 2.7.8.8
   L-Serine + CDP-1,2-dihexadecanoylglycerol -> CMP + 2 H+ + phosphatidylserine dihexadecanoyl  (cytosol)
   Genes: CleRt_RS07450

36. Phosphatidylserine decarboxylase (n-C16:0), EC 4.1.1.65
   2 H+ + phosphatidylserine dihexadecanoyl <-> CO2 + phosphatidylethanolamine dihexadecanoyl  (cytosol)
   Genes: CleRt_RS00595

37. glycerol-3-phosphate acyltransferase (C14:1), EC 2.3.1.15
   2 H+ + Glycerol-3-phosphate + Tetradecenoyl-ACP -> ACP + 1-tetradec-7-enoyl-sn-glycerol 3-phosphate  (cytosol)
   Genes: CleRt_RS03695 and CleRt_RS04150

38. glycerol-3-phosphate acyltransferase (C16:1), EC 2.3.1.15
   2 H+ + Glycerol-3-phosphate + Hexadecenoyl-ACP -> ACP + 1-hexadec-9-enoyl-sn-glycerol 3-phosphate  (cytosol)
   Genes: CleRt_RS03695 and CleRt_RS04150

39. glycerol-3-phosphate acyltransferase (C16:0), EC 2.3.1.15
   2 H+ + Glycerol-3-phosphate + Palmitoyl-ACP -> ACP + 1-hexadecanoyl-sn-glycerol 3-phosphate  (cytosol)
   Genes: CleRt_RS03695 and CleRt_RS04150

40. CDP-diacylglycerol synthetase (n-C14:0), EC 2.7.7.41
   CTP + 1,2-ditetradecanoyl-sn-glycerol 3-phosphate <-> PPi + H+ + CDP-1,2-ditetradecanoylglycerol  (cytosol)
   Genes: CleRt_RS02135

41. Phosphatidylserine syntase (n-C14:0), EC 2.7.8.8
   L-Serine + CDP-1,2-ditetradecanoylglycerol -> CMP + 2 H+ + phosphatidylserine ditetradecanoyl  (cytosol)
   Genes: CleRt_RS07450

42. Phosphatidylserine decarboxylase (n-C14:0), EC 4.1.1.65
   2 H+ + phosphatidylserine ditetradecanoyl <-> CO2 + phosphatidylethanolamine ditetradecanoyl  (cytosol)
   Genes: CleRt_RS00595

43. Phosphatidylglycerol synthase (n-C14:0), EC 2.7.8.5
   Glycerol-3-phosphate + CDP-1,2-ditetradecanoylglycerol <-> CMP + Phosphatidylglycerophosphate ditetradecanoyl  (cytosol)
   Genes: CleRt_RS04300

44. phosphatidylglycerol phosphate phosphatase (n-C14:0), EC 3.1.3.27
   H2O + Phosphatidylglycerophosphate ditetradecanoyl -> Phosphate + H+ + Phosphatidylglycerol ditetradecanoyl  (cytosol)
   Genes: CleRt_RS02030